Organism: Carica papaya
Source: MapMan bin assignment (PLAZA 5.0)

Genes assigned to this bin (2):
- Cpa.g.sc2452.1
- Cpa.g.sc189.30

MapMan bin: Protein modification > phosphorylation > protein kinase (NAK)
Identifier: 18.4.13
Parent bin: Protein modification > phosphorylation
